MapMan bin: Protein homeostasis > autophagy > initiation complex
Species: Allium sativum
Database: MapMan bin assignment (PLAZA 5.0)
Identifier: 19.3.1
Parent bin: Protein homeostasis > autophagy
Child terms with annotated genes: Protein homeostasis > autophagy > initiation complex > kinase component ATG1 (4); Protein homeostasis > autophagy > initiation complex > accessory component ATG13 (4); Protein homeostasis > autophagy > initiation complex > accessory component ATG101 (1)

Protein homeostasis > autophagy > initiation complex > kinase component ATG1 (4):
- Asa2G03158
- Asa6G02740
- Asa7G00778
- Asa8G05209

Protein homeostasis > autophagy > initiation complex > accessory component ATG13 (4):
Asa7G02566, Asa8G04652, Asa7G07631, Asa3G02877

Protein homeostasis > autophagy > initiation complex > accessory component ATG101 (1):
Asa5G01707
